# Methane metabolism - Corynebacterium endometrii
KEGG pathway cee00680
Organism: Corynebacterium endometrii (Prokaryotes > Bacteria > Actinomycetota > Corynebacterium)
The steps and any description are KEGG's general ones. This genome's genes are matched to them by orthology.
Class: Metabolism > Energy metabolism

Methane is metabolized principally by methanotrophs and methanogens in the global carbon cycle. Methanotrophs consume methane as the only source of carbon, while methanogens produce methane as a metabolic byproduct. Methylotrophs, which are microorganisms that can obtain energy for growth by oxidizing one-carbon compounds, such as methanol and methane, are situated between methanotrophs and methanogens. Methanogens can obtain energy for growth by converting a limited number of substrates to methane under anaerobic conditions. Three types of methanogenic pathways are known: CO2 to methane, methanol to methane, and acetate to methane. Methanogens use 2-mercaptoethanesulfonate (CoM; coenzyme M) as the terminal methyl carrier in methanogenesis and have four enzymes for CoM biosynthesis. Coenzyme B-Coenzyme M heterodisulfide reductase (Hdr), requiring for the final reaction steps of methanogenic pathway, is divided into two types: cytoplasmic HdrABC in most methanogens and membrane-bound HdrED in Methanosarcina species. In methanotrophs and methyltrophs methane is oxidized to form formaldehyde, which is at the diverging point for further oxidation to CO2 for energy source and assimilation for biosynthesis. There are three pathways that convert formaldehyde to C2 or C3 compounds: serine pathway, ribulose monophosphate pathway, and xylulose monophosphate pathway. The first two pathways are found in prokaryotes and the third is found in yeast. As a special case of methylotrophs, various amines can be used as carbon sources in trimethylamine metabolism.

Serine biosynthesis, glycerate-3P => serine (module M00020, complete in this genome)
(1) 3-Phospho-D-glycerate => 3-Phosphonooxypyruvate. 3-Phospho-D-glycerate + NAD+ <=> 3-Phosphonooxypyruvate + NADH + H+ (R01513, EC 1.1.1.95). Catalysed by D-3-phosphoglycerate dehydrogenase / 2-oxoglutarate reductase: serA (CENDO_05075).
(2) 3-Phosphonooxypyruvate => O-Phospho-L-serine. O-Phospho-L-serine + 2-Oxoglutarate <=> 3-Phosphonooxypyruvate + L-Glutamate (R04173, EC 2.6.1.52). Catalysed by phosphoserine aminotransferase: serC (CENDO_03305).
(3) O-Phospho-L-serine => L-Serine. O-Phospho-L-serine + H2O <=> L-Serine + Orthophosphate (R00582, EC 3.1.3.3). Catalysed by phosphoserine phosphatase: serB3 (CENDO_09175).

Formaldehyde assimilation, ribulose monophosphate pathway (module M00345, partly present)
(1) D-Ribulose 5-phosphate + Formaldehyde => D-arabino-Hex-3-ulose 6-phosphate. Reaction R05338. No gene is listed for this step.
(2) D-arabino-Hex-3-ulose 6-phosphate => D-Fructose 6-phosphate. Reaction R05339. No gene is listed for this step.
(3) D-Fructose 6-phosphate => D-Fructose 1,6-bisphosphate. ATP + D-Fructose 6-phosphate <=> ADP + D-Fructose 1,6-bisphosphate (R00756, EC 2.7.1.11). Catalysed by ATP-dependent phosphofructokinase / diphosphate-dependent phosphofructokinase: pfkA (CENDO_04965).
(4) D-Fructose 1,6-bisphosphate <=> D-Glyceraldehyde 3-phosphate. D-Fructose 1,6-bisphosphate <=> Glycerone phosphate + D-Glyceraldehyde 3-phosphate (R01068, EC 4.1.2.13). Catalysed by fructose-bisphosphate aldolase, class II: fba (CENDO_10265).

Further reactions
  Glycine => L-Serine. 5,10-Methylenetetrahydrofolate + Glycine + H2O <=> Tetrahydrofolate + L-Serine (R00945, EC 2.1.2.1). Catalysed by glycine hydroxymethyltransferase: glyA1 (CENDO_04145).
  2-Phospho-D-glycerate <=> Phosphoenolpyruvate. 2-Phospho-D-glycerate <=> Phosphoenolpyruvate + H2O (R00658, EC 4.2.1.11). Catalysed by enolase 1/2/3: eno (CENDO_04045).
  Phosphoenolpyruvate => Oxaloacetate. Orthophosphate + Oxaloacetate <=> H2O + Phosphoenolpyruvate + CO2 (R00345, EC 4.1.1.31). Catalysed by phosphoenolpyruvate carboxylase: ppc (CENDO_02450).
  Oxaloacetate => (S)-Malate. (S)-Malate + NAD+ <=> Oxaloacetate + NADH + H+ (R00342, EC 1.1.1.37). Catalysed by malate dehydrogenase: mdh (CENDO_08785).
  Acetate <=> Acetyl phosphate. ATP + Acetate <=> ADP + Acetyl phosphate (R00315, EC 2.7.2.1). Catalysed by acetate kinase: ackA (CENDO_10190).
  Acetyl phosphate <=> Acetyl-CoA. Acetyl-CoA + Orthophosphate <=> CoA + Acetyl phosphate (R00230, EC 2.3.1.8). Catalysed by phosphate acetyltransferase: pta (CENDO_10195).
  Acetate <=> Acetyl-CoA. ATP + Acetate + CoA <=> AMP + Diphosphate + Acetyl-CoA (R00235, EC 6.2.1.1). Catalysed by acetyl-CoA synthetase: acsA (CENDO_01305).
  (2R)-3-Sulfolactate => 3-Sulfopyruvate. (2R)-3-Sulfolactate + NAD+ <=> 3-Sulfopyruvate + NADH + H+ (R07136, EC 1.1.1.37). Catalysed by malate dehydrogenase: mdh.
  D-Fructose 1,6-bisphosphate => D-Fructose 6-phosphate. D-Fructose 1,6-bisphosphate + H2O <=> D-Fructose 6-phosphate + Orthophosphate (R00762, EC 3.1.3.11). Catalysed by fructose-1,6-bisphosphatase II: glpX (CENDO_04190).
  L-Serine => 5,10-Methylenetetrahydromethanopterin. L-Serine + 5,6,7,8-Tetrahydromethanopterin <=> 5,10-Methylenetetrahydromethanopterin + Glycine + H2O (R09099, EC 2.1.2.1). Catalysed by glycine hydroxymethyltransferase: glyA1.
  2-Phospho-D-glycerate <=> 3-Phospho-D-glycerate (R01518, EC 5.4.2.11). Catalysed by 2,3-bisphosphoglycerate-dependent phosphoglycerate mutase: gpmA (CENDO_01510).
  Formate => CO2. Formate + NAD+ <=> H+ + CO2 + NADH (R00519, EC 1.17.1.9). Catalysed by formate dehydrogenase major subunit: fdhA (CENDO_04275), fdnG (CENDO_04280); formate dehydrogenase iron-sulfur subunit: fdnH (CENDO_04285).

Compounds on the reference map, across all species
CO2; Pyruvate; Acetyl-CoA; Acetate; Oxaloacetate; Glycine; Glyoxylate; Formate; L-Serine; Formaldehyde; Phosphoenolpyruvate; L-Tyrosine; D-Fructose 6-phosphate; Tetrahydrofolate; Glycerone phosphate; D-Glyceraldehyde 3-phosphate; Methanol; 5,10-Methylenetetrahydrofolate; (S)-Malate; Hydroxypyruvate; Glycerone; 3-Phospho-D-glycerate; D-Ribulose 5-phosphate; Methylamine; Acetyl phosphate; D-Xylulose 5-phosphate; CO; D-Glycerate; 2-Oxoadipate; D-Fructose 1,6-bisphosphate; Tyramine; Dimethylamine; Trimethylamine; Sulfoacetaldehyde; 2-Phospho-D-glycerate; Methanofuran; Coenzyme F420; Formylmethanofuran; O-Phospho-L-serine; S-Formylglutathione; N-Methyl-L-glutamate; Reduced coenzyme F420; Trimethylamine N-oxide; 5,6,7,8-Tetrahydromethanopterin; 5-Formyl-5,6,7,8-tetrahydromethanopterin; Methane; 3-Phosphonooxypyruvate; Coenzyme M; 2-(Methylthio)ethanesulfonate; 5,10-Methenyltetrahydromethanopterin; L-Malyl-CoA; 5,10-Methylenetetrahydromethanopterin; 5-Methyl-5,6,7,8-tetrahydromethanopterin; Coenzyme B; 5-Amino-6-(1-D-ribitylamino)uracil; Coenzyme M 7-mercaptoheptanoylthreonine-phosphate heterodisulfide; 3-Sulfopyruvate; D-arabino-Hex-3-ulose 6-phosphate; (2R)-O-Phospho-3-sulfolactate; (2R)-3-Sulfolactate; S-(Hydroxymethyl)glutathione; (R)-(Homo)2-citrate; 2-Oxopimelate; 2-Oxosuberate; 7-Oxoheptanoic acid; 7-Mercaptoheptanoic acid; 7-Mercaptoheptanoylthreonine; (-)-threo-Iso(homo)2-citrate; (R)-(Homo)3-citrate; (-)-threo-Iso(homo)3-citrate; 5-Methyl-H4SPT; Tetrahydrosarcinapterin; Coenzyme F420-3; Coenzyme F420-1; Coenzyme F420-0; 7,8-Didemethyl-8-hydroxy-5-deazariboflavin; (2S)-Lactyl-2-diphospho-5'-guanosine; (2S)-2-Phospholactate; cis-(Homo)2-aconitate; cis-(Homo)3-aconitate; gamma-Glutamyltyramine; (5-Formylfuran-3-yl)methyl phosphate; [5-(Aminomethyl)furan-3-yl]methyl phosphate; [5-(Aminomethyl)furan-3-yl]methyl diphosphate; (4-{4-[2-(gamma-L-Glutamylamino)ethyl]phenoxymethyl}furan-2-yl)methanamine; 5-Amino-5-(4-hydroxybenzyl)-6-(D-ribitylimino)-5,6-dihydrouracil; Dehydro coenzyme F420-0; Enolpyruvoyl-2-diphospho-5'-guanosine

Modules complete in this genome
  Serine biosynthesis, glycerate-3P => serine (M00020)

Related pathways
  Glycolysis / Gluconeogenesis; Pentose phosphate pathway; Glycine, serine and threonine metabolism; Lysine biosynthesis; Glyoxylate and dicarboxylate metabolism; Other carbon fixation pathways; Riboflavin metabolism; Folate biosynthesis; Nitrogen metabolism; Sulfur metabolism
